One subsystem of Gut microbiome atlas model msp_0411, a genome-scale metabolic model of unclassified Akkermansia (metagenomic species pangenome msp_0411): 19 reactions.
The model file names no subsystems; reactions are grouped by the subsystem or pathway that their identifiers have in BiGG, VMH, KEGG or MetaCyc, so a group may be only a fragment of its pathway.

1. UDPglucose 4-epimerase, EC 5.1.3.2
   UDP-glucose <-> UDP-galactose  (cytosol)

2. UDP-D-galactopyranose furanomutase, EC 5.4.99.9
   UDP-galactose <-> UDP-D-galacto-1,4-furanose  (cytosol)

3. Galactosylglycerol galactohydrolase, EC 3.2.1.22
   H2O + Galactosylglycerol -> Glycerol + Galactose  (cytosol)

4. ATP:D-galactose 1-phosphotransferase, EC 2.7.1.6
   ATP + Galactose -> ADP + D-Galactose 1-phosphate  (cytosol)

5. 1-alpha-D-Galactosyl-myo-inositol galactohydrolase, EC 3.2.1.22
   H2O + Galactinol -> Galactose + L-Inositol  (cytosol)

6. 1-alpha-D-Galactosyl-myo-inositol:sucrose, EC 2.4.1.82
   Sucrose + Galactinol <-> L-Inositol + Melitose  (cytosol)

7. Raffinose galactohydrolase, EC 3.2.1.22
   H2O + Melitose -> Sucrose + Galactose  (cytosol)

8. alpha-D-Glucoside glucohydrolase, EC 3.2.1.20, 3.2.1.26, 3.2.1.48
   H2O + Sucrose -> D-Glucose + D-Fructose  (cytosol)

9. Epimelibiose galactohydrolase, EC 3.2.1.22
   H2O + Epimelibiose -> Galactose + D-Mannose  (cytosol)

10. Melibiitol galactohydrolase, EC 3.2.1.22
   H2O + Melibiitol -> Galactose + Sorbitol  (cytosol)

11. D-Galactose 6-phosphate ketol-isomerase, EC 5.3.1.26
   6-Phospho-D-galactose <-> D-Tagatose 6-phosphate  (cytosol)

12. ATP:D-tagatose-6-phosphate 1-phosphotransferase, EC 2.7.1.11, 2.7.1.144, 2.7.1.145, 2.7.1.56
   ATP + D-Tagatose 6-phosphate -> ADP + D-Tagatose 1,6-biphosphate  (cytosol)

13. ITP:D-Tagatose 6-phosphate 1-phosphotransferase, EC 2.7.1.11
   ITP + D-Tagatose 6-phosphate <-> IDP + D-Tagatose 1,6-biphosphate  (cytosol)

14. CTP:D-Tagatose 6-phosphate 1-phosphotransferase, EC 2.7.1.11
   CTP + D-Tagatose 6-phosphate -> CDP + D-Tagatose 1,6-biphosphate  (cytosol)

15. UTP:D-Tagatose 6-phosphate 1-phosphotransferase, EC 2.7.1.11
   UTP + D-Tagatose 6-phosphate -> UDP + D-Tagatose 1,6-biphosphate  (cytosol)

16. a-galactosidase (stachyose), EC 3.2.1.22
   H2O + Stachyose -> Galactose + Melitose  (cytosol)

17. rxn03838, EC 3.2.1.22
   H2O + Manninotriose -> Galactose + Melibiose  (cytosol)

18. alpha-D-Glucoside glucohydrolase, EC 3.2.1.20, 3.2.1.22
   H2O + Melibiose -> D-Glucose + Galactose  (cytosol)

19. Protein-N(pai)-phosphohistidine:sugar N(pai)-phosphotransferase, EC 2.7.1.69
   H+ + Dulcose + Protein N-pros-phosphohistidine -> Galactitol 1-phosphate + Protein histidine  (cytosol)

Subsystem: Galactose metabolism